L-tryptophan degradation via kynurenine pathway in Monosiga brevicollis

Class: Amino-acid degradation. Proteins placed by automatic annotation (unreviewed entries).

Sub-pathway: L-kynurenine from L-tryptophan
Step 1 of 2: tryptophan 2,3-dioxygenase (EC 1.13.11.11). Genes: MONBRDRAFT_33737 (A9V766)
  L-tryptophan + O2 = N-formyl-L-kynurenine [RHEA:24536]
